# N-Glycan biosynthesis - Eupeodes corollae
KEGG pathway ecoe00510
Organism: Eupeodes corollae (Eukaryotes > Animals > Insects > Diptera)
Derived from the reference map by orthology, which does not show that the pathway is active here.
Class: Metabolism > Glycan biosynthesis and metabolism

N-glycans or asparagine-linked glycans are major constituents of glycoproteins in eukaryotes. N-glycans are covalently attached to asparagine with the consensus sequence of Asn-X-Ser/Thr by an N-glycosidic bond, GlcNAc b1- Asn. Biosynthesis of N-glycans begins on the cytoplasmic face of the ER membrane with the transferase reaction of UDP-GlcNAc and the lipid-like precursor P-Dol (dolichol phosphate) to generate GlcNAc a1- PP-Dol. After sequential addition of monosaccharides by ALG glycosyltransferases, the N-glycan precursor is attached by the OST (oligosaccharyltransferase) complex to the polypeptide chain that is being synthesized and translocated through the ER membrane. The protein-bound N-glycan precursor is subsequently trimmed, extended, and modified in the ER and Golgi by a complex series of reactions catalyzed by membrane-bound glycosidases and glycosyltransferases. N-glycans thus synthesized are classified into three types: high-mannose type, complex type, and hybrid type. Defects in N-glycan biosynthesis lead to a variety of human diseases known as congenital disorders of glycosylation.

[N-glycan precursor biosynthesis (module M00055, complete in this genome)]
Step 1: Dolichyl phosphate => N-Acetyl-D-glucosaminyldiphosphodolichol. UDP-N-acetyl-alpha-D-glucosamine + Dolichyl phosphate <=> UMP + N-Acetyl-D-glucosaminyldiphosphodolichol (R05969, EC 2.7.8.15). Catalysed by UDP-N-acetylglucosamine--dolichyl-phosphate N-acetylglucosaminephosphotransferase: Alg7 (129949594).
Step 2: N-Acetyl-D-glucosaminyldiphosphodolichol => N,N'-Chitobiosyldiphosphodolichol. UDP-N-acetyl-D-glucosamine + N-Acetyl-D-glucosaminyldiphosphodolichol <=> UDP + N,N'-Chitobiosyldiphosphodolichol (R05970, EC 2.4.1.141). Catalysed by beta-1,4-N-acetylglucosaminyltransferase: Alg13 (129939418); beta-1,4-N-acetylglucosaminyltransferase: Alg14 (129946116).
Step 3: N,N'-Chitobiosyldiphosphodolichol => (GlcNAc)2 (Man)1 (PP-Dol)1. GDP-D-mannose + N,N'-Chitobiosyldiphosphodolichol <=> GDP + G00003 (R05972, EC 2.4.1.142). Catalysed by beta-1,4-mannosyltransferase: Alg1 (129940676).
Step 4: (GlcNAc)2 (Man)1 (PP-Dol)1 => (GlcNAc)2 (Man)2 (PP-Dol)1. GDP-D-mannose + G00003 <=> GDP + G00004 (R05973, EC 2.4.1.132). Catalysed by alpha-1,3/alpha-1,6-mannosyltransferase: Alg2 (129943974).
Step 5: (GlcNAc)2 (Man)2 (PP-Dol)1 => (GlcNAc)2 (Man)3 (PP-Dol)1. GDP-D-mannose + G00004 <=> GDP + G00005 (R06238, EC 2.4.1.257). Catalysed by alpha-1,3/alpha-1,6-mannosyltransferase: Alg2.
Step 6: (GlcNAc)2 (Man)3 (PP-Dol)1 => (GlcNAc)2 (Man)4 (PP-Dol)1. G00005 + GDP-D-mannose <=> G10526 + GDP (R06127, EC 2.4.1.131). Catalysed by alpha-1,2-mannosyltransferase: Alg11 (129941543).
Step 7: (GlcNAc)2 (Man)4 (PP-Dol)1 => (GlcNAc)2 (Man)5 (PP-Dol)1. G10526 + GDP-D-mannose <=> G00006 + GDP (R06128, EC 2.4.1.131). Catalysed by alpha-1,2-mannosyltransferase: Alg11.
Step 8: (GlcNAc)2 (Man)5 (PP-Dol)1 => (GlcNAc)2 (Man)6 (PP-Dol)1. Dolichyl phosphate D-mannose + G00006 <=> Dolichyl phosphate + G10595 (R06258, EC 2.4.1.258). Catalysed by alpha-1,3-mannosyltransferase: Alg3 (129941184).
Step 9: (GlcNAc)2 (Man)6 (PP-Dol)1 => (GlcNAc)2 (Man)7 (PP-Dol)1. Dolichyl phosphate D-mannose + G10595 <=> Dolichyl phosphate + G10596 (R06259, EC 2.4.1.259). Catalysed by alpha-1,2-mannosyltransferase: Alg9 (129941205).
Step 10: (GlcNAc)2 (Man)7 (PP-Dol)1 => (GlcNAc)2 (Man)8 (PP-Dol)1. Dolichyl phosphate D-mannose + G10596 <=> Dolichyl phosphate + G10597 (R06260, EC 2.4.1.260). Catalysed by alpha-1,6-mannosyltransferase: Alg12 (129941217).
Step 11: (GlcNAc)2 (Man)8 (PP-Dol)1 => (GlcNAc)2 (Man)9 (PP-Dol)1. Dolichyl phosphate D-mannose + G10597 <=> Dolichyl phosphate + G00007 (R06261, EC 2.4.1.261). Catalysed by alpha-1,2-mannosyltransferase: Alg9.
Step 12: From the substrate of step 1: Dolichyl phosphate => Dolichyl beta-D-glucosyl phosphate. UDP-glucose + Dolichyl phosphate <=> UDP + Dolichyl beta-D-glucosyl phosphate (R01005, EC 2.4.1.117). Catalysed by dolichyl-phosphate beta-glucosyltransferase: wol (129949779).
Step 13: Dolichyl beta-D-glucosyl phosphate + (GlcNAc)2 (Man)9 (PP-Dol)1 => (Glc)1 (GlcNAc)2 (Man)9 (PP-Dol)1. Dolichyl D-glucosyl phosphate + G00007 <=> Dolichyl phosphate + G10598 (R06262, EC 2.4.1.267). Catalysed by alpha-1,3-glucosyltransferase: gny (129949577).
Step 14: (Glc)1 (GlcNAc)2 (Man)9 (PP-Dol)1 => (Glc)2 (GlcNAc)2 (Man)9 (PP-Dol)1. Dolichyl D-glucosyl phosphate + G10598 <=> Dolichyl phosphate + G10599 (R06263, EC 2.4.1.265). Catalysed by alpha-1,3-glucosyltransferase: xit (129947622).
Step 15: (Glc)2 (GlcNAc)2 (Man)9 (PP-Dol)1 => (Glc)3 (GlcNAc)2 (Man)9 (PP-Dol)1. Dolichyl D-glucosyl phosphate + G10599 <=> Dolichyl phosphate + G00008 (R06264, EC 2.4.1.256). Catalysed by alpha-1,2-glucosyltransferase: Alg10 (129939312).

[N-glycan precursor trimming (module M00073, complete in this genome)]
Step 1: (Glc)3 (GlcNAc)2 (Man)9 (Asn)1 => (Glc)2 (GlcNAc)2 (Man)9 (Asn)1. H2O + G00009 <=> beta-D-Glucose + G00171 (R05979, EC 3.2.1.106). Catalysed by mannosyl-oligosaccharide glucosidase: GCS1 (129948002).
Step 2: (Glc)2 (GlcNAc)2 (Man)9 (Asn)1 => (Glc)1 (GlcNAc)2 (Man)9 (Asn)1. H2O + G00171 <=> D-Glucose + G00010 (R05980, EC 3.2.1.207). Catalysed by mannosyl-oligosaccharide alpha-1,3-glucosidase: 129944726, 129945334, 129948408.
Step 3: (Glc)1 (GlcNAc)2 (Man)9 (Asn)1 => (GlcNAc)2 (Man)9 (Asn)1. H2O + G00010 <=> D-Glucose + G00011 (R05981, EC 3.2.1.207). Catalysed by mannosyl-oligosaccharide alpha-1,3-glucosidase: 129944726, 129945334, 129948408.
Step 4: (GlcNAc)2 (Man)9 (Asn)1 => (GlcNAc)2 (Man)8 (Asn)1. H2O + G00011 <=> D-Mannose + G10694 (R06722, EC 3.2.1.209). Catalysed by endoplasmic reticulum Man9GlcNAc2 1,2-alpha-mannosidase: alpha-Man-Ib (129939160).
Step 5: (GlcNAc)2 (Man)8 (Asn)1 => (GlcNAc)2 (Man)5 (Asn)1. G10694 + 3 H2O <=> G00012 + 3 D-Mannose (R12479, EC 3.2.1.113). Catalysed by mannosyl-oligosaccharide alpha-1,2-mannosidase: alpha-Man-Ia (129944419).

[Further reactions]
  (GlcNAc)3 (Man)5 (Asn)1 => (GlcNAc)3 (Man)3 (Asn)1. G00013 + 2 H2O <=> G00014 + 2 alpha-D-Mannose (R05984, EC 3.2.1.114). Catalysed by alpha-mannosidase II: alpha-Man-IIa (129939611).
  (GlcNAc)3 (Man)3 (Asn)1 => (GlcNAc)4 (Man)3 (Asn)1. UDP-N-acetyl-D-glucosamine + G00014 <=> UDP + G00015 (R05985, EC 2.4.1.143). Catalysed by alpha-1,6-mannosyl-glycoprotein beta-1,2-N-acetylglucosaminyltransferase: Mgat2 (129938986).
  (GlcNAc)4 (Man)3 (Asn)1 => (GlcNAc)5 (Man)3 (Asn)1. UDP-N-acetyl-D-glucosamine + G00015 <=> UDP + G00020 (R05987, EC 2.4.1.145). Catalysed by alpha-1,3-mannosylglycoprotein beta-1,4-N-acetylglucosaminyltransferase A/B: Mgat4a (129949057).
  (GlcNAc)4 (Man)3 (Asn)1 => Core fucose. GDP-L-fucose + G00015 <=> GDP + Core fucose (R05988, EC 2.4.1.68). Catalysed by glycoprotein 6-alpha-L-fucosyltransferase: FucT6 (129940047).
  (Glc)3 (GlcNAc)2 (Man)9 (PP-Dol)1 + Protein asparagine => Dolichyl diphosphate + (Glc)3 (GlcNAc)2 (Man)9 (Asn)1. Protein asparagine + G00008 <=> Dolichyl diphosphate + G00009 (R05976, EC 2.4.99.18). Catalysed by dolichyl-diphosphooligosaccharide---protein glycosyltransferase subunit 4: 129951900; dolichyl-diphosphooligosaccharide---protein glycosyltransferase: Stt3B (129938417), Stt3A (129946005); dolichyl-diphosphooligosaccharide---protein glycosyltransferase subunit 1 (ribophorin I): 129940640; dolichyl-diphosphooligosaccharide---protein glycosyltransferase subunit 2 (ribophorin II): OstDelta (129949826); dolichyl-diphosphooligosaccharide---protein glycosyltransferase subunit DAD1/OST2: Dad1 (129952342); dolichyl-diphosphooligosaccharide---protein glycosyltransferase subunit DDOST/WBP1: Ost48 (129947357); dolichyl-diphosphooligosaccharide---protein glycosyltransferase subunit MAGT1/TUSC3: Ostgamma (129938455); oligosaccharyltransferase complex subunit OSTC: 129951439; transmembrane protein 258: kud (129945725); dolichyl-diphosphooligosaccharide--protein glycosyltransferase subunit KCP2: 129939733.
  Dolichol => Dolichyl phosphate. CTP + Dolichol <=> CDP + Dolichyl phosphate (R01018, EC 2.7.1.108). Catalysed by dolichol kinase: Dolk (129949611).
  GDP-mannose + Dolichyl phosphate => Dolichyl phosphate D-mannose. GDP-mannose + Dolichyl phosphate <=> GDP + Dolichyl phosphate D-mannose (R01009, EC 2.4.1.83). Catalysed by dolichol-phosphate mannosyltransferase: Dpm1 (129953885); dolichol-phosphate mannosyltransferase subunit 3: Dpm3 (129940242).
  (GlcNAc)2 (Man)5 (Asn)1 => (GlcNAc)3 (Man)5 (Asn)1. UDP-N-acetyl-D-glucosamine + G00012 <=> UDP + G00013 (R05983, EC 2.4.1.101). Catalysed by alpha-1,3-mannosyl-glycoprotein beta-1,2-N-acetylglucosaminyltransferase: 129950906.
  Polyprenol => Dolichol. Dolichol + NADP+ <=> Polyprenol + NADPH + H+ (R12299, EC 1.3.1.94). Catalysed by 3-oxo-5-alpha-steroid 4-dehydrogenase 3 / polyprenol reductase: 129939080.
  ditrans,polycis-Polyprenal => Dolichal. Dolichal + NADP+ <=> ditrans,polycis-Polyprenal + NADPH + H+ (R13444, EC 1.3.1.94). Catalysed by 3-oxo-5-alpha-steroid 4-dehydrogenase 3 / polyprenol reductase: 129939080.

[Interactions and regulation (reference wiring, genes placed by orthology)]
  alpha-Man-Ib is linked to alpha-Man-Ia (relation type not given).
  alpha-Man-Ia is linked to 129950906 [MGAT1] (relation type not given).

[Modules complete in this genome]
  N-glycan precursor biosynthesis (M00055)
  N-glycosylation by oligosaccharyltransferase (M00072)
  N-glycan precursor trimming (M00073)
